EMBL GEMs Streptomyces coelicolor A3 2: Citric Acid Cycle
Organism: Streptomyces coelicolor A3 2
14 reactions and 21 genes.
The model file names no subsystems; reactions are grouped by the subsystem or pathway that their identifiers have in BiGG, VMH, KEGG or MetaCyc, so a group may be only a fragment of its pathway.

reaction | equation | compartment | EC | gene rule | PMID
AKGDb: Oxoglutarate dehydrogenase (dihydrolipoamide S-succinyltransferase) | CoA + S Succinyldihydrolipoamide -> Succinyl-CoA + Dihydrolipoamide | cytosol | 2.3.1.61 | NP_626434.1 | -
SUCOAS: Succinyl-CoA synthetase (ADP-forming) | ATP + CoA + Succinate <-> ADP + Phosphate + Succinyl-CoA | cytosol | 6.2.1.5 | NP_628965.1 and NP_628966.1 | -
FRD2: Fumarate reductase | Fumarate + Menaquinol 8 -> Menaquinone 8 + Succinate | cytosol | - | (NP_629010.1 and NP_629011.1 and NP_629012.1 and NP_629013.1) or (NP_629011.1 and NP_629012.1 and NP_629013.1 and NP_629256.1) or (NP_629011.1 and NP_629012.1 and NP_629013.1 and NP_629257.1) | -
FRD3: Fumarate reductase | 2-Demethylmenaquinol 8 + Fumarate -> 2-Demethylmenaquinone 8 + Succinate | cytosol | 1.3.99.1 | (NP_629010.1 and NP_629011.1 and NP_629012.1 and NP_629013.1) or (NP_629011.1 and NP_629012.1 and NP_629013.1 and NP_629256.1) or (NP_629011.1 and NP_629012.1 and NP_629013.1 and NP_629257.1) | -
FUM: Fumarase | Fumarate + H2O <-> L-Malate | cytosol | 4.2.1.2 | NP_629194.1 or NP_629196.1 | -
MDH: Malate dehydrogenase | L-Malate + NAD+ <-> H+ + NADH + Oxaloacetate | cytosol | 1.1.1.37 | NP_628983.1 | -
CS: Citrate synthase | Acetyl-CoA + H2O + Oxaloacetate -> Citrate + CoA + H+ | cytosol | 2.3.3.3 | NP_626968.1 or NP_628557.2 or NP_629954.1 or NP_629955.1 | -
ACONT: Aconitase | Citrate <-> Isocitrate | cytosol | 4.2.1.3 | NP_630044.1 or NP_630114.1 | -
ACONTb: Aconitase (half-reaction B, Isocitrate hydro-lyase) | Cis-Aconitate + H2O <-> Isocitrate | cytosol | 4.2.1.3 | NP_630044.1 | -
ICDHyr: Isocitrate dehydrogenase (NADP) | Isocitrate + NADP+ <-> 2-Oxoglutarate + CO2 + NADPH | cytosol | 1.1.1.42 | NP_631065.1 | -
OXGDC: 2 oxoglutarate decarboxylase | 2-Oxoglutarate + H+ -> CO2 + Succinic semialdehyde | cytosol | 4.1.1.71 | NP_629426.1 | -
ACONTa: Aconitase (half-reaction A, Citrate hydro-lyase) | Citrate <-> Cis-Aconitate + H2O | cytosol | 4.2.1.3 | NP_630044.1 | -
CITL: Citrate lyase | Citrate -> Acetate + Oxaloacetate | cytosol | 4.1.3.6 | NP_639627.1 | -
SUCD1: Succinate dehydrogenase | FADH2 + Fumarate -> FAD + Succinate | cytosol | 1.3.5.1 | (NP_629010.1 and NP_629011.1 and NP_629012.1 and NP_629013.1) or (NP_629011.1 and NP_629012.1 and NP_629013.1 and NP_629256.1) or (NP_629011.1 and NP_629012.1 and NP_629013.1 and NP_629257.1) | -

Genes: NP_630044.1, NP_630114.1, NP_626434.1, NP_639627.1, NP_626968.1, NP_628557.2, NP_629954.1, NP_629955.1, NP_629010.1, NP_629011.1, NP_629012.1, NP_629013.1, NP_629256.1, NP_629257.1, NP_629194.1, NP_629196.1, NP_631065.1, NP_628983.1, NP_629426.1, NP_628965.1, NP_628966.1